# Protein biosynthesis > translation initiation > Pre-Initiation Complex (PIC) module > eIF2 Met-tRNA binding factor activity > eIF2 Met-tRNA binding factor complex > component eIF2-beta

Organism: Micromonas commoda
Source: MapMan bin assignment (PLAZA 5.0)

Genes assigned to this bin (1):
- MCO11G382

Identifier: 17.4.1.2.1.2
Parent bin: Protein biosynthesis > translation initiation > Pre-Initiation Complex (PIC) module > eIF2 Met-tRNA binding factor activity > eIF2 Met-tRNA binding factor complex
